# Lmod1
Organism: Rattus norvegicus (translated from human by orthology)
Evidence: text mining, prediction, high-throughput screens or automatic expansion of pathway diagrams; not curated as such by hand
Identifier: A0A0G2K0D3
Protein name: Leiomodin-1

Text-mined or predicted regulation:
Transcription factors without a cited paper, each regulates transcription of Lmod1: A0A8I5ZMQ8, Egr1, Fos, Foxa1, Gata2, Gata3, Tfap2c, Zfp263 [PAZAR, DoRothEA confidence D]